Organism: Saccharimonas aalborgensis (SeqCode). Proteins placed by automatic annotation (unreviewed entries).

Sub-pathway: phenylpyruvate from prephenate
Step 1 of 1: prephenate dehydratase (EC 4.2.1.51). Genes: L336_0639 (R4PX55)
  prephenate + H(+) = 3-phenylpyruvate + CO2 + H2O [RHEA:21648]

Pathway: L-phenylalanine biosynthesis (amino-acid biosynthesis) in Saccharimonas aalborgensis (SeqCode).
